One subsystem of AGORA2 Enterococcus faecalis KB1, a genome-scale metabolic model of Enterococcus faecalis KB1, version 2.01: 158 reactions and 163 genes (part 1 of 2).

1. 1,5-Diaminopentane (cadaverine) export
   1,5-Diaminopentane [cytosol] -> 1,5-Diaminopentane [extracellular space]

2. 2-Oxobutanoate transport via proton symport, reversible
   2-Oxobutanoate [extracellular space] + H+ [extracellular space] <-> 2-Oxobutanoate [cytosol] + H+ [cytosol]

3. 4-aminobenzoic acid transport via proton symport
   4-Aminobenzoate [extracellular space] + H+ [extracellular space] -> 4-Aminobenzoate [cytosol] + H+ [cytosol]

4. Acetaldehyde Reversible Transport
   Acetaldehyde [extracellular space] <-> Acetaldehyde [cytosol]

5. N-acetylglucosamine transport via proton symport irreversible
   N-acetyl-D-glucosamine [extracellular space] + H+ [extracellular space] -> N-acetyl-D-glucosamine [cytosol] + H+ [cytosol]

6. N-Acetyl-D-glucosamine transport via PEP:Pyr PTS, EC 2.7.1.69
   N-acetyl-D-glucosamine [extracellular space] + Phosphoenolpyruvate [cytosol] -> N-acetyl-D-glucosamine 6-phosphate(2-) [cytosol] + Pyruvate [cytosol]
   Genes: Enterococcus_faecalis_KB1__.RAST.CDS.1131 and unknown gene and (Enterococcus_faecalis_KB1__.RAST.CDS.506 or Enterococcus_faecalis_KB1__.RAST.CDS.507 or Enterococcus_faecalis_KB1__.RAST.CDS.1906) and (Enterococcus_faecalis_KB1__.RAST.CDS.1906 or Enterococcus_faecalis_KB1__.RAST.CDS.507 or Enterococcus_faecalis_KB1__.RAST.CDS.506)

7. Transport of Pyruvate Reversible via Proton Symport
   H+ [extracellular space] + Pyruvate [extracellular space] <-> H+ [cytosol] + Pyruvate [cytosol]

8. R acetoin diffusion
   (R)-Acetoin [extracellular space] <-> (R)-Acetoin [cytosol]

9. acetate transporter
   Acetate [extracellular space] <-> Acetate [cytosol]

10. adenine transport in via proton symport
   Adenine [extracellular space] + H+ [extracellular space] -> Adenine [cytosol] + H+ [cytosol]

11. Adenosine Transport Cnt3
   Adenosine [extracellular space] + H+ [extracellular space] <-> Adenosine [cytosol] + H+ [cytosol]

12. Adenosylcobalamin transport via ABC system
   Adenosylcobalamin [extracellular space] + ATP [cytosol] + H2O [cytosol] -> Adenosylcobalamin [cytosol] + ADP [cytosol] + H+ [cytosol] + phosphate [cytosol]
   Genes: Enterococcus_faecalis_KB1__.RAST.CDS.2028 and Enterococcus_faecalis_KB1__.RAST.CDS.2029 and Enterococcus_faecalis_KB1__.RAST.CDS.2030

13. L-alanyl-L-aspartate transport via ABC system
   L-alanyl-L-aspartate [extracellular space] + ATP [cytosol] + H2O [cytosol] -> ADP [cytosol] + L-alanyl-L-aspartate [cytosol] + H+ [cytosol] + phosphate [cytosol]
   Genes: (Enterococcus_faecalis_KB1__.RAST.CDS.1322 or Enterococcus_faecalis_KB1__.RAST.CDS.160) or (Enterococcus_faecalis_KB1__.RAST.CDS.158 or Enterococcus_faecalis_KB1__.RAST.CDS.1320) or (Enterococcus_faecalis_KB1__.RAST.CDS.161 or Enterococcus_faecalis_KB1__.RAST.CDS.1321) or (Enterococcus_faecalis_KB1__.RAST.CDS.2180 or Enterococcus_faecalis_KB1__.RAST.CDS.1317 or Enterococcus_faecalis_KB1__.RAST.CDS.1536 or Enterococcus_faecalis_KB1__.RAST.CDS.157 or Enterococcus_faecalis_KB1__.RAST.CDS.103 or Enterococcus_faecalis_KB1__.RAST.CDS.1904 or Enterococcus_faecalis_KB1__.RAST.CDS.1229 or Enterococcus_faecalis_KB1__.RAST.CDS.807 or Enterococcus_faecalis_KB1__.RAST.CDS.434 or Enterococcus_faecalis_KB1__.RAST.CDS.141)

14. L-alanyl-L-glutamine transport via ABC system
   L-alanyl-L-glutamine [extracellular space] + ATP [cytosol] + H2O [cytosol] -> ADP [cytosol] + L-alanyl-L-glutamine [cytosol] + H+ [cytosol] + phosphate [cytosol]
   Genes: (Enterococcus_faecalis_KB1__.RAST.CDS.1322 or Enterococcus_faecalis_KB1__.RAST.CDS.160) or (Enterococcus_faecalis_KB1__.RAST.CDS.1320 or Enterococcus_faecalis_KB1__.RAST.CDS.158) or (Enterococcus_faecalis_KB1__.RAST.CDS.161 or Enterococcus_faecalis_KB1__.RAST.CDS.1321) or (Enterococcus_faecalis_KB1__.RAST.CDS.103 or Enterococcus_faecalis_KB1__.RAST.CDS.157 or Enterococcus_faecalis_KB1__.RAST.CDS.1536 or Enterococcus_faecalis_KB1__.RAST.CDS.1317 or Enterococcus_faecalis_KB1__.RAST.CDS.2180 or Enterococcus_faecalis_KB1__.RAST.CDS.141 or Enterococcus_faecalis_KB1__.RAST.CDS.434 or Enterococcus_faecalis_KB1__.RAST.CDS.807 or Enterococcus_faecalis_KB1__.RAST.CDS.1229 or Enterococcus_faecalis_KB1__.RAST.CDS.1904)

15. L-alanyl-L-glutamate transport via ABC system
   L-alanyl-L-glutamate [extracellular space] + ATP [cytosol] + H2O [cytosol] -> ADP [cytosol] + L-alanyl-L-glutamate [cytosol] + H+ [cytosol] + phosphate [cytosol]
   Genes: (Enterococcus_faecalis_KB1__.RAST.CDS.160 or Enterococcus_faecalis_KB1__.RAST.CDS.1322) or (Enterococcus_faecalis_KB1__.RAST.CDS.1320 or Enterococcus_faecalis_KB1__.RAST.CDS.158) or (Enterococcus_faecalis_KB1__.RAST.CDS.161 or Enterococcus_faecalis_KB1__.RAST.CDS.1321) or (Enterococcus_faecalis_KB1__.RAST.CDS.157 or Enterococcus_faecalis_KB1__.RAST.CDS.1536 or Enterococcus_faecalis_KB1__.RAST.CDS.103 or Enterococcus_faecalis_KB1__.RAST.CDS.2180 or Enterococcus_faecalis_KB1__.RAST.CDS.1317 or Enterococcus_faecalis_KB1__.RAST.CDS.141 or Enterococcus_faecalis_KB1__.RAST.CDS.434 or Enterococcus_faecalis_KB1__.RAST.CDS.1904 or Enterococcus_faecalis_KB1__.RAST.CDS.807 or Enterococcus_faecalis_KB1__.RAST.CDS.1229)

16. L-alanylglycine transport via ABC system
   L-alanylglycine [extracellular space] + ATP [cytosol] + H2O [cytosol] -> ADP [cytosol] + L-alanylglycine [cytosol] + H+ [cytosol] + phosphate [cytosol]
   Genes: (Enterococcus_faecalis_KB1__.RAST.CDS.1322 or Enterococcus_faecalis_KB1__.RAST.CDS.160) or (Enterococcus_faecalis_KB1__.RAST.CDS.158 or Enterococcus_faecalis_KB1__.RAST.CDS.1320) or (Enterococcus_faecalis_KB1__.RAST.CDS.161 or Enterococcus_faecalis_KB1__.RAST.CDS.1321) or (Enterococcus_faecalis_KB1__.RAST.CDS.141 or Enterococcus_faecalis_KB1__.RAST.CDS.434 or Enterococcus_faecalis_KB1__.RAST.CDS.1904 or Enterococcus_faecalis_KB1__.RAST.CDS.807 or Enterococcus_faecalis_KB1__.RAST.CDS.1229 or Enterococcus_faecalis_KB1__.RAST.CDS.157 or Enterococcus_faecalis_KB1__.RAST.CDS.1536 or Enterococcus_faecalis_KB1__.RAST.CDS.103 or Enterococcus_faecalis_KB1__.RAST.CDS.2180 or Enterococcus_faecalis_KB1__.RAST.CDS.1317)

17. L-alanyl-L-histidine transport via ABC system
   L-alanyl-L-histidine [extracellular space] + ATP [cytosol] + H2O [cytosol] -> ADP [cytosol] + L-alanyl-L-histidine [cytosol] + H+ [cytosol] + phosphate [cytosol]
   Genes: (Enterococcus_faecalis_KB1__.RAST.CDS.160 or Enterococcus_faecalis_KB1__.RAST.CDS.1322) or (Enterococcus_faecalis_KB1__.RAST.CDS.158 or Enterococcus_faecalis_KB1__.RAST.CDS.1320) or (Enterococcus_faecalis_KB1__.RAST.CDS.1321 or Enterococcus_faecalis_KB1__.RAST.CDS.161) or (Enterococcus_faecalis_KB1__.RAST.CDS.807 or Enterococcus_faecalis_KB1__.RAST.CDS.1229 or Enterococcus_faecalis_KB1__.RAST.CDS.1904 or Enterococcus_faecalis_KB1__.RAST.CDS.434 or Enterococcus_faecalis_KB1__.RAST.CDS.141 or Enterococcus_faecalis_KB1__.RAST.CDS.1317 or Enterococcus_faecalis_KB1__.RAST.CDS.2180 or Enterococcus_faecalis_KB1__.RAST.CDS.103 or Enterococcus_faecalis_KB1__.RAST.CDS.157 or Enterococcus_faecalis_KB1__.RAST.CDS.1536)

18. L-alanyl-L-leucine transport via ABC system
   L-alanyl-L-leucine [extracellular space] + ATP [cytosol] + H2O [cytosol] -> ADP [cytosol] + L-alanyl-L-leucine [cytosol] + H+ [cytosol] + phosphate [cytosol]
   Genes: (Enterococcus_faecalis_KB1__.RAST.CDS.160 or Enterococcus_faecalis_KB1__.RAST.CDS.1322) or (Enterococcus_faecalis_KB1__.RAST.CDS.1320 or Enterococcus_faecalis_KB1__.RAST.CDS.158) or (Enterococcus_faecalis_KB1__.RAST.CDS.1321 or Enterococcus_faecalis_KB1__.RAST.CDS.161) or (Enterococcus_faecalis_KB1__.RAST.CDS.103 or Enterococcus_faecalis_KB1__.RAST.CDS.1536 or Enterococcus_faecalis_KB1__.RAST.CDS.157 or Enterococcus_faecalis_KB1__.RAST.CDS.1317 or Enterococcus_faecalis_KB1__.RAST.CDS.2180 or Enterococcus_faecalis_KB1__.RAST.CDS.434 or Enterococcus_faecalis_KB1__.RAST.CDS.141 or Enterococcus_faecalis_KB1__.RAST.CDS.1229 or Enterococcus_faecalis_KB1__.RAST.CDS.807 or Enterococcus_faecalis_KB1__.RAST.CDS.1904)

19. L-alanyl-L-threonine transport via ABC system
   L-alanyl-L-threonine [extracellular space] + ATP [cytosol] + H2O [cytosol] -> ADP [cytosol] + L-alanyl-L-threonine [cytosol] + H+ [cytosol] + phosphate [cytosol]
   Genes: (Enterococcus_faecalis_KB1__.RAST.CDS.160 or Enterococcus_faecalis_KB1__.RAST.CDS.1322) or (Enterococcus_faecalis_KB1__.RAST.CDS.158 or Enterococcus_faecalis_KB1__.RAST.CDS.1320) or (Enterococcus_faecalis_KB1__.RAST.CDS.161 or Enterococcus_faecalis_KB1__.RAST.CDS.1321) or (Enterococcus_faecalis_KB1__.RAST.CDS.434 or Enterococcus_faecalis_KB1__.RAST.CDS.141 or Enterococcus_faecalis_KB1__.RAST.CDS.1904 or Enterococcus_faecalis_KB1__.RAST.CDS.1229 or Enterococcus_faecalis_KB1__.RAST.CDS.807 or Enterococcus_faecalis_KB1__.RAST.CDS.1536 or Enterococcus_faecalis_KB1__.RAST.CDS.157 or Enterococcus_faecalis_KB1__.RAST.CDS.103 or Enterococcus_faecalis_KB1__.RAST.CDS.2180 or Enterococcus_faecalis_KB1__.RAST.CDS.1317)

20. L-Alanine Reversible Transport via Proton Symport
   L-alanine [extracellular space] + H+ [extracellular space] <-> L-alanine [cytosol] + H+ [cytosol]

21. Allatoin transport in via proton symport
   Allantoin [extracellular space] + H+ [extracellular space] <-> Allantoin [cytosol] + H+ [cytosol]
   Genes: Enterococcus_faecalis_KB1__.RAST.CDS.316 or Enterococcus_faecalis_KB1__.RAST.CDS.64

22. arbutin transport via PEP:Pyr PTS
   Arbutin [extracellular space] + Phosphoenolpyruvate [cytosol] -> Arbutin 6-phosphate [cytosol] + Pyruvate [cytosol]
   Genes: (Enterococcus_faecalis_KB1__.RAST.CDS.2829 or Enterococcus_faecalis_KB1__.RAST.CDS.386 or Enterococcus_faecalis_KB1__.RAST.CDS.1999 or Enterococcus_faecalis_KB1__.RAST.CDS.2738) and (Enterococcus_faecalis_KB1__.RAST.CDS.2829 or Enterococcus_faecalis_KB1__.RAST.CDS.386 or Enterococcus_faecalis_KB1__.RAST.CDS.1999 or Enterococcus_faecalis_KB1__.RAST.CDS.2738) and Enterococcus_faecalis_KB1__.RAST.CDS.1131 and unknown gene and (Enterococcus_faecalis_KB1__.RAST.CDS.2829 or Enterococcus_faecalis_KB1__.RAST.CDS.386 or Enterococcus_faecalis_KB1__.RAST.CDS.1999 or Enterococcus_faecalis_KB1__.RAST.CDS.2738)

23. L-arabinose transport via ABC system, EC 3.6.3.17
   L-arabinose [extracellular space] + ATP [cytosol] + H2O [cytosol] -> ADP [cytosol] + L-arabinose [cytosol] + H+ [cytosol] + phosphate [cytosol]
   Genes: (Enterococcus_faecalis_KB1__.RAST.CDS.2406 and Enterococcus_faecalis_KB1__.RAST.CDS.2407 and Enterococcus_faecalis_KB1__.RAST.CDS.2405) or Enterococcus_faecalis_KB1__.RAST.CDS.1348

24. L arginine transport in via proton symport
   L-arginine [extracellular space] + H+ [extracellular space] -> L-arginine [cytosol] + H+ [cytosol]

25. Y+Lat2 Utilized Transport
   L-arginine [extracellular space] + Ornithine [cytosol] <-> L-arginine [cytosol] + Ornithine [extracellular space]
   Genes: Enterococcus_faecalis_KB1__.RAST.CDS.2186 or Enterococcus_faecalis_KB1__.RAST.CDS.478 or Enterococcus_faecalis_KB1__.RAST.CDS.1353

26. arsenobetaine transport in via ABC system
   Arsenobetaine [extracellular space] + ATP [cytosol] + H2O [cytosol] -> ADP [cytosol] + Arsenobetaine [cytosol] + H+ [cytosol] + phosphate [cytosol]
   Genes: Enterococcus_faecalis_KB1__.RAST.CDS.2700 and Enterococcus_faecalis_KB1__.RAST.CDS.2701 and Enterococcus_faecalis_KB1__.RAST.CDS.2700

27. L-asparagine reversible transport via proton symport
   L-asparagine [extracellular space] + H+ [extracellular space] <-> L-asparagine [cytosol] + H+ [cytosol]

28. L-aspartate reversible transport via proton symport
   L-aspartate [extracellular space] + H+ [extracellular space] <-> L-aspartate [cytosol] + H+ [cytosol]

29. Transport of (R)-3-hydroxybutanoate [extraorganism-cytosol](passive)
   (R)-3-hydroxybutyrate [extracellular space] <-> (R)-3-hydroxybutyrate [cytosol]
   Genes: Enterococcus_faecalis_KB1__.RAST.CDS.2443

30. Biotin transport via ABC system
   ATP [cytosol] + Biotin [extracellular space] + H2O [cytosol] -> ADP [cytosol] + Biotin [cytosol] + H+ [cytosol] + phosphate [cytosol]
   Genes: Enterococcus_faecalis_KB1__.RAST.CDS.133

31. Calcium transport via proton antiport, irreversible
   calcium(2+) [extracellular space] + H+ [cytosol] -> calcium(2+) [cytosol] + H+ [extracellular space]

32. Cob(1)alamin transport via ABC system, EC 3.6.3.33
   ATP [cytosol] + Cob(I)alamin [extracellular space] + H2O [cytosol] -> ADP [cytosol] + Cob(I)alamin [cytosol] + H+ [cytosol] + phosphate [cytosol]
   Genes: Enterococcus_faecalis_KB1__.RAST.CDS.2029 and Enterococcus_faecalis_KB1__.RAST.CDS.2030 and Enterococcus_faecalis_KB1__.RAST.CDS.2028 and unknown gene

33. Cob(II)alamin transport via ABC system
   ATP [cytosol] + Cob(II)alamin [extracellular space] + H2O [cytosol] -> ADP [cytosol] + Cob(II)alamin [cytosol] + H+ [cytosol] + phosphate [cytosol]
   Genes: Enterococcus_faecalis_KB1__.RAST.CDS.2028 and Enterococcus_faecalis_KB1__.RAST.CDS.2029 and Enterococcus_faecalis_KB1__.RAST.CDS.2030

34. cadmium transport out via ABC system, EC 3.6.3.3, 3.6.3.46
   ATP [cytosol] + Cadmium [cytosol] + H2O [cytosol] -> ADP [cytosol] + Cadmium [extracellular space] + H+ [cytosol] + phosphate [cytosol]
   Genes: Enterococcus_faecalis_KB1__.RAST.CDS.1505 or Enterococcus_faecalis_KB1__.RAST.CDS.1512 or Enterococcus_faecalis_KB1__.RAST.CDS.1474 or Enterococcus_faecalis_KB1__.RAST.CDS.2716 or Enterococcus_faecalis_KB1__.RAST.CDS.1180 or Enterococcus_faecalis_KB1__.RAST.CDS.1285 or Enterococcus_faecalis_KB1__.RAST.CDS.1865

35. cellobiose transport via PEPPyr PTS
   cellobiose [extracellular space] + Phosphoenolpyruvate [cytosol] -> 6-Phospho-beta-D-glucosyl-(1,4)-D-glucose [cytosol] + Pyruvate [cytosol]
   Genes: ((Enterococcus_faecalis_KB1__.RAST.CDS.1421 or Enterococcus_faecalis_KB1__.RAST.CDS.1637 or Enterococcus_faecalis_KB1__.RAST.CDS.1427 or Enterococcus_faecalis_KB1__.RAST.CDS.1246 or Enterococcus_faecalis_KB1__.RAST.CDS.1924 or Enterococcus_faecalis_KB1__.RAST.CDS.502 or Enterococcus_faecalis_KB1__.RAST.CDS.2808 or Enterococcus_faecalis_KB1__.RAST.CDS.544) and (Enterococcus_faecalis_KB1__.RAST.CDS.1426 or Enterococcus_faecalis_KB1__.RAST.CDS.543)) or (Enterococcus_faecalis_KB1__.RAST.CDS.1425 or Enterococcus_faecalis_KB1__.RAST.CDS.2159 or Enterococcus_faecalis_KB1__.RAST.CDS.1636 or Enterococcus_faecalis_KB1__.RAST.CDS.542 or Enterococcus_faecalis_KB1__.RAST.CDS.1420)

36. L-cysteinylglycine transport via ABC system
   ATP [cytosol] + L-cysteinylglycine [extracellular space] + H2O [cytosol] -> ADP [cytosol] + L-cysteinylglycine [cytosol] + H+ [cytosol] + phosphate [cytosol]
   Genes: (Enterococcus_faecalis_KB1__.RAST.CDS.160 or Enterococcus_faecalis_KB1__.RAST.CDS.1322) or (Enterococcus_faecalis_KB1__.RAST.CDS.158 or Enterococcus_faecalis_KB1__.RAST.CDS.1320) or (Enterococcus_faecalis_KB1__.RAST.CDS.161 or Enterococcus_faecalis_KB1__.RAST.CDS.1321) or (Enterococcus_faecalis_KB1__.RAST.CDS.1229 or Enterococcus_faecalis_KB1__.RAST.CDS.807 or Enterococcus_faecalis_KB1__.RAST.CDS.1904 or Enterococcus_faecalis_KB1__.RAST.CDS.141 or Enterococcus_faecalis_KB1__.RAST.CDS.434 or Enterococcus_faecalis_KB1__.RAST.CDS.1317 or Enterococcus_faecalis_KB1__.RAST.CDS.2180 or Enterococcus_faecalis_KB1__.RAST.CDS.103 or Enterococcus_faecalis_KB1__.RAST.CDS.1536 or Enterococcus_faecalis_KB1__.RAST.CDS.157)

37. choline transport via ABC system
   ATP [cytosol] + Choline [extracellular space] + H2O [cytosol] -> ADP [cytosol] + Choline [cytosol] + H+ [cytosol] + phosphate [cytosol]
   Genes: Enterococcus_faecalis_KB1__.RAST.CDS.1274 and Enterococcus_faecalis_KB1__.RAST.CDS.1276 and Enterococcus_faecalis_KB1__.RAST.CDS.1275 and Enterococcus_faecalis_KB1__.RAST.CDS.1277

38. Choline ABC transport
   ATP [cytosol] + Choline sulfate [extracellular space] + H2O [cytosol] -> ADP [cytosol] + Choline sulfate [cytosol] + H+ [cytosol] + phosphate [cytosol]
   Genes: Enterococcus_faecalis_KB1__.RAST.CDS.1275 and Enterococcus_faecalis_KB1__.RAST.CDS.1276 and Enterococcus_faecalis_KB1__.RAST.CDS.1277 and Enterococcus_faecalis_KB1__.RAST.CDS.1274

39. citrate transport in via proton symport
   Citrate [extracellular space] + H+ [extracellular space] -> Citrate [cytosol] + H+ [cytosol]

40. CO2 Transporter via Diffusion
   CO2 [extracellular space] <-> CO2 [cytosol]

41. cobalt transport in/out via permease (no H+)
   Co2+ [cytosol] <-> Co2+ [extracellular space]
   Genes: Enterococcus_faecalis_KB1__.RAST.CDS.1395

42. L-carnitine transport via ABC system
   ATP [cytosol] + L-Carnitine [extracellular space] + H2O [cytosol] -> ADP [cytosol] + L-Carnitine [cytosol] + H+ [cytosol] + phosphate [cytosol]
   Genes: Enterococcus_faecalis_KB1__.RAST.CDS.1277 and Enterococcus_faecalis_KB1__.RAST.CDS.1275 and Enterococcus_faecalis_KB1__.RAST.CDS.1276 and Enterococcus_faecalis_KB1__.RAST.CDS.1274

43. cytosine transport in via proton symport
   cytosine [extracellular space] + H+ [extracellular space] -> cytosine [cytosol] + H+ [cytosol]
   Genes: Enterococcus_faecalis_KB1__.RAST.CDS.316

44. Crotono-betaine ABC transport
   ATP [cytosol] + crotonobetaine [extracellular space] + H2O [cytosol] -> ADP [cytosol] + crotonobetaine [cytosol] + H+ [cytosol] + phosphate [cytosol]
   Genes: Enterococcus_faecalis_KB1__.RAST.CDS.2701 and Enterococcus_faecalis_KB1__.RAST.CDS.2700 and Enterococcus_faecalis_KB1__.RAST.CDS.2700

45. L-cysteine reversible transport via proton symport
   L-cysteine [extracellular space] + H+ [extracellular space] <-> L-cysteine [cytosol] + H+ [cytosol]

46. M-diaminopimelic acid ABC transport
   meso-2,6-Diaminoheptanedioate [extracellular space] + ATP [cytosol] + H2O [cytosol] -> meso-2,6-Diaminoheptanedioate [cytosol] + ADP [cytosol] + H+ [cytosol] + phosphate [cytosol]

47. Deoxyribose transport via ABC system
   ATP [cytosol] + 2-deoxy-D-ribose [extracellular space] + H2O [cytosol] -> ADP [cytosol] + 2-deoxy-D-ribose [cytosol] + H+ [cytosol] + phosphate [cytosol]
   Genes: Enterococcus_faecalis_KB1__.RAST.CDS.26 and unknown genes

48. Ethanolamine transport in via proton symport
   Ethanolamine [extracellular space] + H+ [extracellular space] -> Ethanolamine [cytosol] + H+ [cytosol]
   Genes: Enterococcus_faecalis_KB1__.RAST.CDS.2010

49. ethanol reversible transport via proton symport
   Ethanol [extracellular space] + H+ [extracellular space] <-> Ethanol [cytosol] + H+ [cytosol]

50. iron (II) transport via ABC system
   ATP [cytosol] + Fe2+ [extracellular space] + H2O [cytosol] -> ADP [cytosol] + Fe2+ [cytosol] + H+ [cytosol] + phosphate [cytosol]
   Genes: Enterococcus_faecalis_KB1__.RAST.CDS.1040

51. iron (III) transport via ABC system, EC 3.6.3.30
   ATP [cytosol] + Fe3+ [extracellular space] + H2O [cytosol] -> ADP [cytosol] + Fe3+ [cytosol] + H+ [cytosol] + phosphate [cytosol]

52. Ferrichrome transport via ABC module
   ATP [cytosol] + Ferrichrome [extracellular space] + H2O [cytosol] -> ADP [cytosol] + Ferrichrome [cytosol] + H+ [cytosol] + phosphate [cytosol]
   Genes: ((Enterococcus_faecalis_KB1__.RAST.CDS.145 or Enterococcus_faecalis_KB1__.RAST.CDS.144) and Enterococcus_faecalis_KB1__.RAST.CDS.143 and Enterococcus_faecalis_KB1__.RAST.CDS.142) or unknown genes and Enterococcus_faecalis_KB1__.RAST.CDS.627)

53. Folate secretion
   Folate [cytosol] -> Folate [extracellular space]

54. formate transport in via proton symport
   Formate [extracellular space] + H+ [extracellular space] <-> Formate [cytosol] + H+ [cytosol]
   Genes: Enterococcus_faecalis_KB1__.RAST.CDS.131 or Enterococcus_faecalis_KB1__.RAST.CDS.1851

55. D-fructose transport via PEP:Pyr PTS
   D-Fructose [extracellular space] + Phosphoenolpyruvate [cytosol] -> D-Fructose 1-phosphate [cytosol] + Pyruvate [cytosol]
   Genes: (Enterococcus_faecalis_KB1__.RAST.CDS.1909 or Enterococcus_faecalis_KB1__.RAST.CDS.1910 or Enterococcus_faecalis_KB1__.RAST.CDS.1137 or Enterococcus_faecalis_KB1__.RAST.CDS.1911) and unknown gene and Enterococcus_faecalis_KB1__.RAST.CDS.1131 and (Enterococcus_faecalis_KB1__.RAST.CDS.1909 or Enterococcus_faecalis_KB1__.RAST.CDS.1137 or Enterococcus_faecalis_KB1__.RAST.CDS.1911) and (Enterococcus_faecalis_KB1__.RAST.CDS.1909 or Enterococcus_faecalis_KB1__.RAST.CDS.1911 or Enterococcus_faecalis_KB1__.RAST.CDS.1137)

56. Transport of D-Fructose via Uniport
   D-Fructose [extracellular space] <-> D-Fructose [cytosol]

57. Galactitol transport via PEP:Pyr PTS
   galactitol [extracellular space] + Phosphoenolpyruvate [cytosol] -> Galactitol 1-phosphate [cytosol] + Pyruvate [cytosol]
   Genes: unknown genes and Enterococcus_faecalis_KB1__.RAST.CDS.1131 and unknown gene

58. D-galactose transport via ABC system, EC 3.6.3.17
   ATP [cytosol] + D-Galactose [extracellular space] + H2O [cytosol] -> ADP [cytosol] + D-Galactose [cytosol] + H+ [cytosol] + phosphate [cytosol]

59. D-glucosamine transport via PEP:Pyr PTS
   D-Glucosamine [extracellular space] + Phosphoenolpyruvate [cytosol] -> D-Glucosamine 6-phosphate [cytosol] + Pyruvate [cytosol]
   Genes: unknown gene and Enterococcus_faecalis_KB1__.RAST.CDS.1131

60. gbbtn[c] ABC transport
   ATP [cytosol] + gamma-butyrobetaine [extracellular space] + H2O [cytosol] -> ADP [cytosol] + gamma-butyrobetaine [cytosol] + H+ [cytosol] + phosphate [cytosol]
   Genes: Enterococcus_faecalis_KB1__.RAST.CDS.2700 and Enterococcus_faecalis_KB1__.RAST.CDS.2700 and Enterococcus_faecalis_KB1__.RAST.CDS.2701

61. D-gluconate transport via proton symport, reversible
   D-gluconate [extracellular space] + H+ [extracellular space] <-> D-gluconate [cytosol] + H+ [cytosol]

62. D-glucose transport via ABC system, EC 3.6.3.17
   ATP [cytosol] + D-glucose [extracellular space] + H2O [cytosol] -> ADP [cytosol] + D-glucose [cytosol] + H+ [cytosol] + phosphate [cytosol]
   Genes: (Enterococcus_faecalis_KB1__.RAST.CDS.2406 and Enterococcus_faecalis_KB1__.RAST.CDS.2407 and Enterococcus_faecalis_KB1__.RAST.CDS.2405) or Enterococcus_faecalis_KB1__.RAST.CDS.1348

63. D-glucose transport via PEP:Pyr PTS
   D-glucose [extracellular space] + Phosphoenolpyruvate [cytosol] -> D-Glucose 6-phosphate [cytosol] + Pyruvate [cytosol]
   Genes: unknown genes and Enterococcus_faecalis_KB1__.RAST.CDS.2515) or unknown genes and Enterococcus_faecalis_KB1__.RAST.CDS.1131 and Enterococcus_faecalis_KB1__.RAST.CDS.2515 and unknown gene) or ((Enterococcus_faecalis_KB1__.RAST.CDS.1367 or Enterococcus_faecalis_KB1__.RAST.CDS.402) and (Enterococcus_faecalis_KB1__.RAST.CDS.1367 or Enterococcus_faecalis_KB1__.RAST.CDS.402))

64. L-glutamine transport via ABC system, EC 3.6.3.21
   ATP [cytosol] + L-glutamine [extracellular space] + H2O [cytosol] -> ADP [cytosol] + L-glutamine [cytosol] + H+ [cytosol] + phosphate [cytosol]
   Genes: Enterococcus_faecalis_KB1__.RAST.CDS.2062 and unknown genes

65. L-glutamate transport via proton symport, reversible
   L-glutamate [extracellular space] + H+ [extracellular space] <-> L-glutamate [cytosol] + H+ [cytosol]
   Genes: Enterococcus_faecalis_KB1__.RAST.CDS.957

66. Glycyl-L-asparagine transport via ABC system
   ATP [cytosol] + Glycyl-L-asparagine [extracellular space] + H2O [cytosol] -> ADP [cytosol] + Glycyl-L-asparagine [cytosol] + H+ [cytosol] + phosphate [cytosol]
   Genes: (Enterococcus_faecalis_KB1__.RAST.CDS.1322 or Enterococcus_faecalis_KB1__.RAST.CDS.160) or (Enterococcus_faecalis_KB1__.RAST.CDS.1320 or Enterococcus_faecalis_KB1__.RAST.CDS.158) or (Enterococcus_faecalis_KB1__.RAST.CDS.161 or Enterococcus_faecalis_KB1__.RAST.CDS.1321) or (Enterococcus_faecalis_KB1__.RAST.CDS.434 or Enterococcus_faecalis_KB1__.RAST.CDS.141 or Enterococcus_faecalis_KB1__.RAST.CDS.1904 or Enterococcus_faecalis_KB1__.RAST.CDS.1229 or Enterococcus_faecalis_KB1__.RAST.CDS.807 or Enterococcus_faecalis_KB1__.RAST.CDS.1536 or Enterococcus_faecalis_KB1__.RAST.CDS.157 or Enterococcus_faecalis_KB1__.RAST.CDS.103 or Enterococcus_faecalis_KB1__.RAST.CDS.2180 or Enterococcus_faecalis_KB1__.RAST.CDS.1317)

67. Glycyl-L-aspartate transport via ABC system
   ATP [cytosol] + Glycyl-L-aspartate [extracellular space] + H2O [cytosol] -> ADP [cytosol] + Glycyl-L-aspartate [cytosol] + H+ [cytosol] + phosphate [cytosol]
   Genes: (Enterococcus_faecalis_KB1__.RAST.CDS.1322 or Enterococcus_faecalis_KB1__.RAST.CDS.160) or (Enterococcus_faecalis_KB1__.RAST.CDS.1320 or Enterococcus_faecalis_KB1__.RAST.CDS.158) or (Enterococcus_faecalis_KB1__.RAST.CDS.161 or Enterococcus_faecalis_KB1__.RAST.CDS.1321) or (Enterococcus_faecalis_KB1__.RAST.CDS.141 or Enterococcus_faecalis_KB1__.RAST.CDS.434 or Enterococcus_faecalis_KB1__.RAST.CDS.1229 or Enterococcus_faecalis_KB1__.RAST.CDS.807 or Enterococcus_faecalis_KB1__.RAST.CDS.1904 or Enterococcus_faecalis_KB1__.RAST.CDS.103 or Enterococcus_faecalis_KB1__.RAST.CDS.1536 or Enterococcus_faecalis_KB1__.RAST.CDS.157 or Enterococcus_faecalis_KB1__.RAST.CDS.1317 or Enterococcus_faecalis_KB1__.RAST.CDS.2180)

68. Glycine betaine transport via ABC system
   ATP [cytosol] + glycine betaine [extracellular space] + H2O [cytosol] -> ADP [cytosol] + glycine betaine [cytosol] + H+ [cytosol] + phosphate [cytosol]
   Genes: (Enterococcus_faecalis_KB1__.RAST.CDS.2701 and Enterococcus_faecalis_KB1__.RAST.CDS.2700 and Enterococcus_faecalis_KB1__.RAST.CDS.2700) or Enterococcus_faecalis_KB1__.RAST.CDS.1095 or Enterococcus_faecalis_KB1__.RAST.CDS.1096 or Enterococcus_faecalis_KB1__.RAST.CDS.2701

69. Gly-Cys ABC transporter
   ATP [cytosol] + Gly-Cys [extracellular space] + H2O [cytosol] -> ADP [cytosol] + Gly-Cys [cytosol] + H+ [cytosol] + phosphate [cytosol]
   Genes: (Enterococcus_faecalis_KB1__.RAST.CDS.160 or Enterococcus_faecalis_KB1__.RAST.CDS.1322) or (Enterococcus_faecalis_KB1__.RAST.CDS.158 or Enterococcus_faecalis_KB1__.RAST.CDS.1320) or (Enterococcus_faecalis_KB1__.RAST.CDS.161 or Enterococcus_faecalis_KB1__.RAST.CDS.1321) or (Enterococcus_faecalis_KB1__.RAST.CDS.434 or Enterococcus_faecalis_KB1__.RAST.CDS.141 or Enterococcus_faecalis_KB1__.RAST.CDS.1904 or Enterococcus_faecalis_KB1__.RAST.CDS.1229 or Enterococcus_faecalis_KB1__.RAST.CDS.807 or Enterococcus_faecalis_KB1__.RAST.CDS.1536 or Enterococcus_faecalis_KB1__.RAST.CDS.157 or Enterococcus_faecalis_KB1__.RAST.CDS.103 or Enterococcus_faecalis_KB1__.RAST.CDS.2180 or Enterococcus_faecalis_KB1__.RAST.CDS.1317)

70. Glycerol Transport via Channel
   Glycerol [cytosol] <-> Glycerol [extracellular space]
   Genes: Enterococcus_faecalis_KB1__.RAST.CDS.2245

71. Glycyl-L-glutamine transport via ABC system
   ATP [cytosol] + Glycyl-L-glutamine [extracellular space] + H2O [cytosol] -> ADP [cytosol] + Glycyl-L-glutamine [cytosol] + H+ [cytosol] + phosphate [cytosol]
   Genes: (Enterococcus_faecalis_KB1__.RAST.CDS.160 or Enterococcus_faecalis_KB1__.RAST.CDS.1322) or (Enterococcus_faecalis_KB1__.RAST.CDS.158 or Enterococcus_faecalis_KB1__.RAST.CDS.1320) or (Enterococcus_faecalis_KB1__.RAST.CDS.1321 or Enterococcus_faecalis_KB1__.RAST.CDS.161) or (Enterococcus_faecalis_KB1__.RAST.CDS.434 or Enterococcus_faecalis_KB1__.RAST.CDS.141 or Enterococcus_faecalis_KB1__.RAST.CDS.807 or Enterococcus_faecalis_KB1__.RAST.CDS.1229 or Enterococcus_faecalis_KB1__.RAST.CDS.1904 or Enterococcus_faecalis_KB1__.RAST.CDS.103 or Enterococcus_faecalis_KB1__.RAST.CDS.157 or Enterococcus_faecalis_KB1__.RAST.CDS.1536 or Enterococcus_faecalis_KB1__.RAST.CDS.1317 or Enterococcus_faecalis_KB1__.RAST.CDS.2180)

72. Glycyl-L-glutamate transport via ABC system
   ATP [cytosol] + Glycyl-L-glutamate [extracellular space] + H2O [cytosol] -> ADP [cytosol] + Glycyl-L-glutamate [cytosol] + H+ [cytosol] + phosphate [cytosol]
   Genes: (Enterococcus_faecalis_KB1__.RAST.CDS.160 or Enterococcus_faecalis_KB1__.RAST.CDS.1322) or (Enterococcus_faecalis_KB1__.RAST.CDS.1320 or Enterococcus_faecalis_KB1__.RAST.CDS.158) or (Enterococcus_faecalis_KB1__.RAST.CDS.1321 or Enterococcus_faecalis_KB1__.RAST.CDS.161) or (Enterococcus_faecalis_KB1__.RAST.CDS.1317 or Enterococcus_faecalis_KB1__.RAST.CDS.2180 or Enterococcus_faecalis_KB1__.RAST.CDS.103 or Enterococcus_faecalis_KB1__.RAST.CDS.157 or Enterococcus_faecalis_KB1__.RAST.CDS.1536 or Enterococcus_faecalis_KB1__.RAST.CDS.807 or Enterococcus_faecalis_KB1__.RAST.CDS.1229 or Enterococcus_faecalis_KB1__.RAST.CDS.1904 or Enterococcus_faecalis_KB1__.RAST.CDS.141 or Enterococcus_faecalis_KB1__.RAST.CDS.434)

Subsystem: Transport, extracellular